# Amino acid metabolism > biosynthesis > shikimate family > phenylalanine and tyrosine > chorismate mutase

Organism: Dioscorea dumetorum
Source: MapMan bin assignment (PLAZA 5.0)

Genes assigned to this bin (4):
DDU485G0006, DDU867G0001, DDU274G0320, DDU775G0069

Identifier: 4.1.5.2.1
Parent bin: Amino acid metabolism > biosynthesis > shikimate family > phenylalanine and tyrosine
